Pathway: Histidine metabolism - Treponema succinifaciens
KEGG pathway tsu00340
Organism: Treponema succinifaciens (Prokaryotes > Bacteria > Spirochaetota > Treponema)
Genes are placed on KEGG's reference pathway by orthology. The organism may not use every step.
Class: Metabolism > Amino acid metabolism

Histidine biosynthesis, PRPP => histidine (module M00026, partly present)
1) 5-Phospho-alpha-D-ribose 1-diphosphate <=> 1-(5-Phospho-D-ribosyl)-ATP. 1-(5-Phospho-D-ribosyl)-ATP + Diphosphate <=> ATP + 5-Phospho-alpha-D-ribose 1-diphosphate (R01071, EC 2.4.2.17). Catalysed by ATP phosphoribosyltransferase: Tresu_2531.
2) 1-(5-Phospho-D-ribosyl)-ATP => Phosphoribosyl-AMP. 1-(5-Phospho-D-ribosyl)-ATP + H2O <=> Phosphoribosyl-AMP + Diphosphate (R04035, EC 3.6.1.31). Catalysed by phosphoribosyl-AMP cyclohydrolase / phosphoribosyl-ATP pyrophosphohydrolase: Tresu_2483.
3) Phosphoribosyl-AMP => 5-(5-Phospho-D-ribosylaminoformimino)-1-(5-phosphoribosyl)-imidazole-4-carboxamide. Phosphoribosyl-AMP + H2O <=> 5-(5-Phospho-D-ribosylaminoformimino)-1-(5-phosphoribosyl)-imidazole-4-carboxamide (R04037, EC 3.5.4.19). Catalysed by phosphoribosyl-AMP cyclohydrolase / phosphoribosyl-ATP pyrophosphohydrolase: Tresu_2483.
4) 5-(5-Phospho-D-ribosylaminoformimino)-1-(5-phosphoribosyl)-imidazole-4-carboxamide => N-(5'-Phospho-D-1'-ribulosylformimino)-5-amino-1-(5''-phospho-D-ribosyl)-4-imidazolecarboxamide. Reaction R04640. No gene is listed for this step.
5) N-(5'-Phospho-D-1'-ribulosylformimino)-5-amino-1-(5''-phospho-D-ribosyl)-4-imidazolecarboxamide => D-erythro-1-(Imidazol-4-yl)glycerol 3-phosphate. N-(5'-Phospho-D-1'-ribulosylformimino)-5-amino-1-(5''-phospho-D-ribosyl)-4-imidazolecarboxamide + L-Glutamine <=> D-erythro-1-(Imidazol-4-yl)glycerol 3-phosphate + 1-(5'-Phosphoribosyl)-5-amino-4-imidazolecarboxamide + L-Glutamate (R04558, EC 4.3.2.10). Catalysed by imidazole glycerol-phosphate synthase subunit HisF: Tresu_0489; imidazole glycerol-phosphate synthase subunit HisH: Tresu_0488.
6) D-erythro-1-(Imidazol-4-yl)glycerol 3-phosphate => 3-(Imidazol-4-yl)-2-oxopropyl phosphate. D-erythro-1-(Imidazol-4-yl)glycerol 3-phosphate <=> 3-(Imidazol-4-yl)-2-oxopropyl phosphate + H2O (R03457, EC 4.2.1.19). Catalysed by imidazoleglycerol-phosphate dehydratase: Tresu_2530.
7) 3-(Imidazol-4-yl)-2-oxopropyl phosphate <=> L-Histidinol phosphate. L-Histidinol phosphate + 2-Oxoglutarate <=> 3-(Imidazol-4-yl)-2-oxopropyl phosphate + L-Glutamate (R03243, EC 2.6.1.9). Catalysed by histidinol-phosphate aminotransferase: Tresu_0419.
8) L-Histidinol phosphate => L-Histidinol. L-Histidinol phosphate + H2O <=> L-Histidinol + Orthophosphate (R03013, EC 3.1.3.15). Catalysed by histidinol-phosphatase (PHP family): Tresu_0122, Tresu_2417.
9) L-Histidinol => L-Histidinal. L-Histidinol + NAD+ <=> L-Histidinal + NADH + H+ (R03012, EC 1.1.1.23). Catalysed by histidinol dehydrogenase: Tresu_0070.
10) L-Histidinal => L-Histidine. L-Histidinal + H2O + NAD+ <=> L-Histidine + NADH + H+ (R01163, EC 1.1.1.23). Catalysed by histidinol dehydrogenase: Tresu_0070.
